A KEGG organism pathway
Organism: Microvirga thermotolerans (Prokaryotes > Bacteria > Alphaproteobacteria > Microvirga)
The steps and any description are KEGG's general ones. This genome's genes are matched to them by orthology.

Reaction sequence 1 (genes listed for only part of it):
1. GTP => 2,5-Diamino-6-(5-phospho-D-ribosylamino)pyrimidin-4(3H)-one. GTP + 4 H2O <=> Formate + 2,5-Diamino-6-(5-phospho-D-ribosylamino)pyrimidin-4(3H)-one + 2 Orthophosphate (R00425, EC 3.5.4.25). Catalysed by GTP cyclohydrolase II: ribA (GDR74_02870); 3,4-dihydroxy 2-butanone 4-phosphate synthase / GTP cyclohydrolase II: ribB (GDR74_06445).
2. 2,5-Diamino-6-(5-phospho-D-ribosylamino)pyrimidin-4(3H)-one => 5-Amino-6-(5'-phosphoribosylamino)uracil. 2,5-Diamino-6-(5-phospho-D-ribosylamino)pyrimidin-4(3H)-one + H2O <=> 5-Amino-6-(5'-phosphoribosylamino)uracil + Ammonia (R03459, EC 3.5.4.26). Catalysed by diaminohydroxyphosphoribosylaminopyrimidine deaminase / 5-amino-6-(5-phosphoribosylamino)uracil reductase: ribD (GDR74_10350).
3. 5-Amino-6-(5'-phosphoribosylamino)uracil => 5-Amino-6-(5'-phospho-D-ribitylamino)uracil. 5-Amino-6-(5'-phospho-D-ribitylamino)uracil + NADP+ <=> 5-Amino-6-(5'-phosphoribosylamino)uracil + NADPH + H+ (R03458, EC 1.1.1.193). Catalysed by diaminohydroxyphosphoribosylaminopyrimidine deaminase / 5-amino-6-(5-phosphoribosylamino)uracil reductase: ribD.
4. 5-Amino-6-(5'-phospho-D-ribitylamino)uracil => 5-Amino-6-(1-D-ribitylamino)uracil. Reaction R07280. No gene is listed for this step.
5. New starting compound: D-Ribulose 5-phosphate => L-3,4-Dihydroxybutan-2-one 4-phosphate. D-Ribulose 5-phosphate <=> L-3,4-Dihydroxybutan-2-one 4-phosphate + Formate (R07281, EC 4.1.99.12). Catalysed by 3,4-dihydroxy 2-butanone 4-phosphate synthase / GTP cyclohydrolase II: ribB.
6. 5-Amino-6-(1-D-ribitylamino)uracil + L-3,4-Dihydroxybutan-2-one 4-phosphate => 6,7-Dimethyl-8-(D-ribityl)lumazine. 5-Amino-6-(1-D-ribitylamino)uracil + L-3,4-Dihydroxybutan-2-one 4-phosphate <=> 6,7-Dimethyl-8-(D-ribityl)lumazine + 2 H2O + Orthophosphate (R04457, EC 2.5.1.78). Catalysed by 6,7-dimethyl-8-ribityllumazine synthase: GDR74_10340.
7. 6,7-Dimethyl-8-(D-ribityl)lumazine => Riboflavin. 2 6,7-Dimethyl-8-(D-ribityl)lumazine <=> Riboflavin + 5-Amino-6-(1-D-ribitylamino)uracil (R00066, EC 2.5.1.9). Catalysed by riboflavin synthase: GDR74_10345.
8. Riboflavin => FMN. ATP + Riboflavin <=> ADP + FMN (R00549, EC 2.7.1.26). Catalysed by riboflavin kinase / FMN adenylyltransferase: GDR74_05475.
9. FMN => FAD. ATP + FMN <=> Diphosphate + FAD (R00161, EC 2.7.7.2). Catalysed by riboflavin kinase / FMN adenylyltransferase: GDR74_05475.

This pathway is Riboflavin metabolism - Microvirga thermotolerans.
KEGG pathway mico00740
Class: Metabolism > Metabolism of cofactors and vitamins
